EIF5A hypusination in Sistotremastrum suecicum HHB10207 ss-3

Class: Protein modification. Proteins placed by automatic annotation (unreviewed entries).

Member: deoxyhypusine monooxygenase (EC 1.14.99.29). Genes: LIA1 (SISSUDRAFT_1050715, A0A166B1M8)
  [eIF5A protein]-deoxyhypusine + AH2 + O2 = [eIF5A protein]-hypusine + A + H2O [RHEA:14101]
